Monobactam biosynthesis - Sulfurimonas paralvinellae
KEGG pathway spal00261
Organism: Sulfurimonas paralvinellae (Prokaryotes > Bacteria > Campylobacterota > Sulfurimonas)
Projected from a reference pathway through KEGG orthologs, so not all of it need apply to this organism.
Class: Metabolism > Biosynthesis of other secondary metabolites

Monobactams are beta-lactam antibiotics containing a monocyclic beta-lactam nucleus, which is structurally different from penicillin and cephalosporin core structures with another fused ring. This diagram shows biosynthesis of nocardicin A, a naturally occurring monobactam, via the pentapeptide formed by condensation of L-4-hydroxyphenylglycine (L-pHPG), L-arginine and L-serine. Other naturally occurring monobactams are also shown but the biosynthetic pathway is not yet fully characterized. Sulfazecin and other 3-aminomonobactamic acid derivatives are derived from serine or threonine, and tabtoxinine-beta-lactam is a phytotoxin. Aztreonam, a synthetic monobactam originally isolated as SQ 26,180 from Chromobacterium violaceum, is the first clinically used monobactam.

Reactions:
* L-Aspartate => 4-Phospho-L-aspartate. ATP + L-Aspartate <=> ADP + 4-Phospho-L-aspartate (R00480, EC 2.7.2.4). Catalysed by aspartate kinase: FM071_08105.
* Sulfate => Adenylyl sulfate. ATP + Sulfate <=> Diphosphate + Adenylyl sulfate (R00529, EC 2.7.7.4). Catalysed by sulfate adenylyltransferase: FM071_07180.
* Pyruvate + L-Aspartate 4-semialdehyde => (2S,4S)-4-Hydroxy-2,3,4,5-tetrahydrodipicolinate. L-Aspartate 4-semialdehyde + Pyruvate <=> (2S,4S)-4-Hydroxy-2,3,4,5-tetrahydrodipicolinate + H2O (R10147, EC 4.3.3.7). Catalysed by 4-hydroxy-tetrahydrodipicolinate synthase: FM071_06300.
* (2S,4S)-4-Hydroxy-2,3,4,5-tetrahydrodipicolinate => 2,3,4,5-Tetrahydrodipicolinate. 2,3,4,5-Tetrahydrodipicolinate + NAD+ + H2O <=> (2S,4S)-4-Hydroxy-2,3,4,5-tetrahydrodipicolinate + NADH + H+ (R04198, EC 1.17.1.8). Catalysed by 4-hydroxy-tetrahydrodipicolinate reductase: FM071_08700.
* (2S,4S)-4-Hydroxy-2,3,4,5-tetrahydrodipicolinate => 2,3,4,5-Tetrahydrodipicolinate. 2,3,4,5-Tetrahydrodipicolinate + NADP+ + H2O <=> (2S,4S)-4-Hydroxy-2,3,4,5-tetrahydrodipicolinate + NADPH + H+ (R04199, EC 1.17.1.8). Catalysed by 4-hydroxy-tetrahydrodipicolinate reductase: FM071_08700.

Other genes on the map:
* FM071_02650: aspartate-semialdehyde dehydrogenase [K00133; EC 1.2.1.11]
